Lipid metabolism > phytosterol biosynthesis
Lolium perenne, MapMan bin assignment (PLAZA 5.0)

Identifier: 5.5
Parent bin: Lipid metabolism
Child terms with annotated genes: Lipid metabolism > phytosterol biosynthesis > plant sterol pathway (38); Lipid metabolism > phytosterol biosynthesis > phytosterol C4-demethylation complex (19); Lipid metabolism > phytosterol biosynthesis > phytosterol glycosylation (2); Lipid metabolism > phytosterol biosynthesis > phytosterol esterification (9); Lipid metabolism > phytosterol biosynthesis > phytosterol homeostasis (1)

Lipid metabolism > phytosterol biosynthesis > plant sterol pathway (38):
- V3.Lp_chr7_0.1G2716
- V3.Lp_chr3_0G7586
- V3.Lp_chr1_0G9730
- V3.Lp_chr7_0.1G7900
- V3.Lp_chr1_0G4872
- V3.Lp_chr4_0G3146
- V3.Lp_chr3_0G3038
- V3.Lp_chr4_0G27920
- V3.Lp_chr3_0G3032
- V3.Lp_chr4_0G12672
- V3.Lp_chr5_0G3802
- V3.Lp_chr7_0.1G12574
- V3.Lp_chr2_0G15482
- V3.Lp_chr7_0.1G9100
- V3.Lp_chr3_0G4836
- V3.Lp_chr7_0.1G646
- V3.Lp_chr4_0G22826
- V3.Lp_chr7_0.1G2916
- V3.Lp_chr2_0G604
- V3.Lp_chr3_0G4762
- V3.Lp_chr2_0G4086
- V3.Lp_chr2_0G962
- V3.Lp_chr3_0G3046
- V3.Lp_chr1_0G1866
- V3.Lp_chr1_0G19074
- V3.Lp_chr2_0G6580
- V3.Lp_scaffold_2720G4
- V3.Lp_chr3_0G3106
- V3.Lp_chr2_0G23402
- V3.Lp_chr1_0G12498
- V3.Lp_chr4_0G10174
- V3.Lp_chr5_0G3862
- V3.Lp_chr5_0G11086
- V3.Lp_chr2_0G23398
- V3.Lp_chr2_0G10414
- V3.Lp_chr6_0G16108
- V3.Lp_chr3_0G3102
- V3.Lp_chr4_0G21288

Lipid metabolism > phytosterol biosynthesis > phytosterol C4-demethylation complex (19):
- V3.Lp_chr1_0G10628
- V3.Lp_chr2_0G11338
- V3.Lp_chr2_0G11640
- V3.Lp_chr2_0G17676
- V3.Lp_chr2_0G18356
- V3.Lp_chr2_0G18360
- V3.Lp_chr2_0G23412
- V3.Lp_chr3_0G24478
- V3.Lp_chr4_0G11354
- V3.Lp_chr4_0G11588
- V3.Lp_chr4_0G17872
- V3.Lp_chr4_0G28410
- V3.Lp_chr4_0G5024
- V3.Lp_chr5_0G16610
- V3.Lp_chr5_0G3816
- V3.Lp_chr5_0G3826
- V3.Lp_chr6_0G11332
- V3.Lp_chr7_0.1G1588
- V3.Lp_chr7_0.1G8420

Lipid metabolism > phytosterol biosynthesis > phytosterol glycosylation (2):
- V3.Lp_chr3_0G3674
- V3.Lp_chr3_0G20458

Lipid metabolism > phytosterol biosynthesis > phytosterol esterification (9):
V3.Lp_chr2_0G15930, V3.Lp_chr2_0G922, V3.Lp_chr2_0G912, V3.Lp_chr4_0G28658, V3.Lp_chr6_0G20834, V3.Lp_chr6_0G16312, V3.Lp_chr2_0G15936, V3.Lp_chr2_0G7416, V3.Lp_chr2_0G3022

Lipid metabolism > phytosterol biosynthesis > phytosterol homeostasis (1):
V3.Lp_chr4_0G8558
